MapMan bin: Secondary metabolism > terpenoids > isoprenyl diphosphate biosynthesis > farnesyl diphosphate synthase
Species: Durio zibethinus
Database: MapMan bin assignment (PLAZA 5.0)
Identifier: 9.1.3.2
Parent bin: Secondary metabolism > terpenoids > isoprenyl diphosphate biosynthesis

Genes assigned to this bin (4):
Duzib170G0390 Duzib192G0622 Duzib213G0749 Duzib235G0690
